Ubiquinone biosynthesis in Jeongeupia USM3

Genome GCF_001808185.1 (Betaproteobacteria); 8 of 9 orthologous groups present.

- UbiC, Chorismate lyase (COG3161; EC 4.1.3.40): BJP62_RS08200 (WP_070528776.1, 187 aa)
  chorismate = 4-hydroxybenzoate + pyruvate
- UbiA, 4-hydroxybenzoate polyprenyltransferase (COG0382; EC 2.5.1.39): BJP62_RS08205 (WP_145927149.1, 292 aa)
  an all-trans-polyprenyl diphosphate + 4-hydroxybenzoate = a 4-hydroxy-3-(all-trans-polyprenyl)benzoate + diphosphate
- UbiD, 3-polyprenyl-4-hydroxybenzoate decarboxylase catalytic subunit (COG0043; EC 4.1.1.98): BJP62_RS04420 (WP_070527028.1, 507 aa)
  a 4-hydroxy-3-(all-trans-polyprenyl)benzoate + H(+) = a 2-(all-trans-polyprenyl)phenol + CO2
- UbiX, 3-polyprenyl-4-hydroxybenzoate decarboxylase partner subunit (COG0163; EC 2.5.1.129): BJP62_RS13185 (WP_070530269.1, 199 aa)
  dimethylallyl phosphate + FMNH2 = prenylated FMNH2 + phosphate
- UbiH, 2-polyprenyl-6-methoxyphenol hydroxylase (COG0654; EC 1.14.13.240): BJP62_RS06095 (WP_070527830.1, 390 aa), BJP62_RS08265 (WP_236943682.1, 398 aa)
  a 2-(all-trans-polyprenyl)phenol + NADPH + O2 + H(+) = a 3-(all-trans-polyprenyl)benzene-1,2-diol + NADP(+) + H2O
- AarF, Probable protein kinase of UbiI (COG0661): BJP62_RS01480 (WP_070525807.1, 561 aa), BJP62_RS13390 (WP_070530329.1, 504 aa)
- UbiG, 2-polyprenyl-6-hydroxyphenol methylase (COG2227; EC 2.1.1.222): BJP62_RS01815 (WP_070525911.1, 416 aa), BJP62_RS04795 (WP_070527206.1, 241 aa), BJP62_RS05980 (WP_070527766.1, 262 aa), BJP62_RS17215 (WP_070531798.1, 196 aa), BJP62_RS18070 (WP_145927178.1, 203 aa)
  a 3-(all-trans-polyprenyl)benzene-1,2-diol + S-adenosyl-L-methionine = a 2-methoxy-6-(all-trans-polyprenyl)phenol + S-adenosyl-L-homocysteine + H(+)
- COQ7, Demethoxyubiquinone hydroxylase (COG2941; EC 1.14.99.60): BJP62_RS07655 (WP_070528531.1, 217 aa)
  a 5-methoxy-2-methyl-3-(all-trans-polyprenyl)benzene-1,4-diol + AH2 + O2 = a 3-demethylubiquinol + A + H2O
Not found in this genome: COQ4 (COG5031)
